Organism: Canis familiaris

Inferred computationally, by protein orthology, from the curated human pathway; names of forms and residue numbers follow that pathway's proteins.

Steps, following the curated links (steps without a link are placed after those that make their inputs):

Step 1. DNA nucleases bind monoubiquitinated ID2 complex
Equation: SLX1A:SLX4:MUS81:EME1,(MUS81:EME2) + ERCC1:ERCC4 + 2 FAN1 + MonoUb:K561,p-T691,S717-FANCD2:MonoUb:K523,p-4S-FANCI:FA Core Complex:ICL-DNA + DCLRE1A,DCLRE1B -> MonoUb:K561,p-T691,S717-FANCD2:MonoUb:K523,p-4S-FANCI:FA Core Complex:ICL-DNA:Unhooking nucleases
Location: nucleoplasm
Inhibitors (-): USP1:WDR48
Where:
  SLX1A:SLX4:MUS81:EME1,(MUS81:EME2) = complex of MUS81:EME1, SLX1A:SLX4
  MUS81:EME1 = complex of EME1, MUS81
  SLX1A:SLX4 = complex of SLX4, SLX1A
  ERCC1:ERCC4 = complex of ERCC4, ERCC1
  MonoUb:K561,p-T691,S717-FANCD2:MonoUb:K523,p-4S-FANCI:FA Core Complex:ICL-DNA = complex of MonoUb:K561,p-T691,S717-FANCD2:MonoUb:K523,p-4S-FANCI, p-FA Core Complex:ICL-DNA
  MonoUb:K561,p-T691,S717-FANCD2:MonoUb:K523,p-4S-FANCI = complex of MonoUb:K523,p-4S-FANCI, MonoUb:K561,p-T691,S717-FANCD2
  MonoUb:K523,p-4S-FANCI = complex of phospho-FANCI, Ubiquitin
  phospho-FANCI: with ubiquitinylated lysine at 523, O-phospho-L-serine at 556, O-phospho-L-serine at 559, O-phospho-L-serine at 565, O-phospho-L-serine at 617
  Ubiquitin = any of RPS27A(1-76) homologue A0A8I3NUE4, UBA52(1-76) homologue A0A8I3PFZ3, RPS27A(1-76), UBA52(1-76)
  MonoUb:K561,p-T691,S717-FANCD2 = complex of phospho-FANCD2 {O-phospho-L-serine at 717, O-phospho-L-threonine at 691, ubiquitinylated lysine at 561}, Ubiquitin
  p-FA Core Complex:ICL-DNA = complex of p-FA Core Complex, Ghost homologue of ICL-DNA
  p-FA Core Complex = complex of FANCF, FAAP100, FANCL, FANCG, FANCC, FANCE, FANCA, FAAP20, FANCB, p-S1045-FANCM:FAAP24, APITD1:STRA13 octamer
  p-S1045-FANCM:FAAP24 = complex of FAAP24, phospho-FANCM
  phospho-FANCM: with O-phospho-L-serine at 1045
  APITD1:STRA13 octamer = complex of 4 APITD1:STRA13
  APITD1:STRA13 = complex of CENPS, CENPX
  DCLRE1A,DCLRE1B = any of DCLRE1A, DCLRE1B
  MonoUb:K561,p-T691,S717-FANCD2:MonoUb:K523,p-4S-FANCI:FA Core Complex:ICL-DNA:Unhooking nucleases = complex of SLX1A:SLX4:MUS81:EME1,(MUS81:EME2), ERCC1:ERCC4, MonoUb:K561,p-T691,S717-FANCD2:MonoUb:K523,p-4S-FANCI:FA Core Complex:ICL-DNA, FAN1 dimer, DCLRE1A,DCLRE1B
  FAN1 dimer = complex of 2 FAN1
  USP1:WDR48 = complex of WDR48, USP1
PMID: 25500724, 22692201, 20603015, 20603016, 20603073, 20385554, 24076221, 15572677, 20671156, 21464321, 19596236
Followed by: step 2

Step 2. DNA nucleases unhook the interstrand crosslink (ICL)
Equation: MonoUb:K561,p-T691,S717-FANCD2:MonoUb:K523,p-4S-FANCI:FA Core Complex:ICL-DNA:Unhooking nucleases -> ERCC1:ERCC4 + SLX1A:SLX4:MUS81:EME1,(MUS81:EME2) + 2 FAN1 + MonoUb:K561,p-T691,S717-FANCD2:MonoUb:K523,p-4S-FANCI:FA Core Complex:Unhooked ICL-DNA + DCLRE1A,DCLRE1B
Location: nucleoplasm
Enzyme or catalyst: MonoUb:K561,p-T691,S717-FANCD2:MonoUb:K523,p-4S-FANCI:FA Core Complex:ICL-DNA:Unhooking nucleases, DNA nuclease activity
Where:
  MonoUb:K561,p-T691,S717-FANCD2:MonoUb:K523,p-4S-FANCI:FA Core Complex:Unhooked ICL-DNA = complex of MonoUb:K561,p-T691,S717-FANCD2:MonoUb:K523,p-4S-FANCI, FA core complex, Ghost homologue of Unhooked ICL-DNA
  FA core complex = complex of FANCF, FAAP24, FAAP100, FANCL, FANCG, FANCC, FANCE, FANCA, FAAP20, FANCM, FANCB
PMID: 25500724, 22692201, 20603015, 20603016, 20603073, 15572677, 20671156, 25430771
Followed by: step 3

Step 3. POLN binds ICL-DNA
Equation: POLN + MonoUb:K561,p-T691,S717-FANCD2:MonoUb:K523,p-4S-FANCI:FA Core Complex:Unhooked ICL-DNA -> MonoUb:K561,p-T691,S717-FANCD2:MonoUb:K523,p-4S-FANCI:FA Core Complex:Unhooked ICL-DNA:POLN
Location: nucleoplasm
Where:
  MonoUb:K561,p-T691,S717-FANCD2:MonoUb:K523,p-4S-FANCI:FA Core Complex:Unhooked ICL-DNA:POLN = complex of POLN, MonoUb:K561,p-T691,S717-FANCD2:MonoUb:K523,p-4S-FANCI:FA Core Complex:Unhooked ICL-DNA
PMID: 19995904
Followed by: step 4

Step 4. Translesion synthesis across unhooked ICL by POLN
Equation: dNTP + MonoUb:K561,p-T691,S717-FANCD2:MonoUb:K523,p-4S-FANCI:FA Core Complex:Unhooked ICL-DNA:POLN -> MonoUb:K561,p-T691,S717-FANCD2:MonoUb:K523,p-4S-FANCI + POLN + p-FA Core Complex + DNA double-strand break ends + PPi + Distorted dsDNA
Location: nucleoplasm
Enzyme or catalyst: MonoUb:K561,p-T691,S717-FANCD2:MonoUb:K523,p-4S-FANCI:FA Core Complex:Unhooked ICL-DNA:POLN, DNA-directed DNA polymerase activity (active unit: POLN) (EC 2.7.7.7)
Where:
  dNTP = 2'-deoxyribonucleoside triphosphate
PMID: 19995904, 20102227, 23325218, 21701511

Step 5. The complex of ATR and ATRIP is recruited to ICL-DNA
Equation: ATR:ATRIP + FANCD2:FANCI:UBE2T:FA Core Complex:ICL-DNA + RPA heterotrimer -> FANCD2:FANCI:UBE2T:FA Core Complex:ICL-DNA:RPA:ATR:ATRIP
Location: nucleoplasm
Where:
  ATR:ATRIP = complex of ATRIP, ATR
  FANCD2:FANCI:UBE2T:FA Core Complex:ICL-DNA = complex of Ghost homologue of UBE2T, FANCD2:FANCI, FA Core Complex:ICL-DNA
  FANCD2:FANCI = complex of FANCD2, FANCI
  FA Core Complex:ICL-DNA = complex of FA Core Complex, Ghost homologue of ICL-DNA
  FA Core Complex = complex of FANCF, FAAP100, FANCL, FANCG, FANCC, FANCE, FANCA, FANCM:FAAP24, FAAP20, FANCB, APITD1:STRA13 octamer
  FANCM:FAAP24 = complex of FAAP24, FANCM
  RPA heterotrimer = complex of RPA3, RPA1, RPA2
  FANCD2:FANCI:UBE2T:FA Core Complex:ICL-DNA:RPA:ATR:ATRIP = complex of ATR:ATRIP, FANCD2:FANCI:UBE2T:FA Core Complex:ICL-DNA, RPA heterotrimer
PMID: 23723247, 20670894
Followed by: step 6

Step 6. ATR phosphorylates RPA2, FANCI, FANCD2 and FANCM at ICL-DNA
Equation: FANCD2:FANCI:UBE2T:FA Core Complex:ICL-DNA:RPA:ATR:ATRIP + 8 ATP -> ATR:ATRIP + p-FANCD2:p-FANCI:UBE2T:p-FA Core Complex:ICL-DNA + 8 ADP + p-RPA heterotrimer
Location: nucleoplasm
Enzyme or catalyst: FANCD2:FANCI:UBE2T:FA Core Complex:ICL-DNA:RPA:ATR:ATRIP, protein serine/threonine kinase activity (active unit: ATR) (EC 2.7.11.-)
Where:
  p-FANCD2:p-FANCI:UBE2T:p-FA Core Complex:ICL-DNA = complex of Ghost homologue of UBE2T, p-FA Core Complex:ICL-DNA, p-FANCD2:p-FANCI
  p-FANCD2:p-FANCI = complex of phospho-FANCD2 {O-phospho-L-threonine at 691, O-phospho-L-serine at 717}, p-4S-FANCI
  p-4S-FANCI: with O-phospho-L-serine at 556, O-phospho-L-serine at 559, O-phospho-L-serine at 565, O-phospho-L-serine at 617
  p-RPA heterotrimer = complex of p-S33-RPA2, RPA3, RPA1
  p-S33-RPA2: with O-phospho-L-serine at 33
PMID: 22258451, 23698467, 23723247, 16943440, 20670894, 18931676

Step 7. FANCM binds FAAP24
Equation: FAAP24 + FANCM -> FANCM:FAAP24
Location: nucleoplasm
PMID: 17289582, 18174376

Step 8. FANCD2 binds FANCI
Equation: FANCD2 + FANCI -> FANCD2:FANCI
Location: nucleoplasm
PMID: 21764741, 19561358

Step 9. FANCD2 deubiquitination by USP1:WDR48
Equation: MonoUb:K561,p-T691,S717-FANCD2:MonoUb:K523,p-4S-FANCI:FA Core Complex:ICL-DNA -> p-FA Core Complex:ICL-DNA + 2 Ubiquitin + p-FANCD2:p-FANCI
Location: nucleoplasm
Enzyme or catalyst: USP1:WDR48, cysteine-type deubiquitinase activity (EC 3.4.19.12)
PMID: 18082604, 15694335

Step 10. FA core complex assembles at DNA interstrand crosslinks (ICLs)
Equation: FANCF + FAAP100 + FANCL + FANCG + FANCC + FANCE + FANCA + FAAP20 + FANCM:FAAP24:APITD1:STRA13:ICL-DNA + FANCB -> FA Core Complex:ICL-DNA
Location: nucleoplasm
Where:
  FANCM:FAAP24:APITD1:STRA13:ICL-DNA = complex of Ghost homologue of ICL-DNA, FANCM:FAAP24, APITD1:STRA13 octamer
PMID: 22396592, 20347429, 20347428, 18174376

Genes (36): A0A8I3NUE4, A0A8I3PFZ3, ATR, ATRIP, CENPS, CENPX, DCLRE1A, DCLRE1B, EME1, ERCC1, ERCC4, FAAP100, FAAP20, FAAP24, FAN1, FANCA, FANCB, FANCC, FANCD2, FANCE, FANCF, FANCG, FANCI, FANCL, FANCM, MUS81, POLN, RPA1, RPA2, RPA3, RPS27A, SLX1A, SLX4, UBA52, USP1, WDR48

Pathway: Fanconi Anemia Pathway
Reactome R-CFA-6783310; GO: interstrand cross-link repair (GO:0036297)

Part of: DNA Repair

PMID: 18995829, 26048987, 18082604, 23325218, 21701511, 17768402, 25099582, 21734703